Lysosome - Juglans regia (English walnut)
KEGG pathway jre04142
Organism: Juglans regia (English walnut) (Eukaryotes > Plants > Eudicots > Walnut family)
Derived from the reference map by orthology, which does not show that the pathway is active here.
Class: Cellular Processes > Transport and catabolism

Genes
108988584: V-type proton ATPase subunit a1-like [K02154]
108989643: V-type proton ATPase subunit a1-like [K02154]
109005733: V-type proton ATPase subunit a3-like [K02154]
109008274: V-type proton ATPase subunit a3-like [K02154]
109017190: V-type proton ATPase subunit a3-like [K02154]
108992884: V-type proton ATPase subunit d2-like [K02146]
109002594: V-type proton ATPase subunit d1 [K02146]
109012401: V-type proton ATPase subunit H-like [K02144]
108980162: V-type proton ATPase subunit c1-like [K02155]
108986973: V-type proton ATPase subunit c1 [K02155]
108989058: V-type proton ATPase subunit c1-like [K02155]
108991387: V-type proton ATPase subunit c4 [K02155]
108991995: V-type proton ATPase subunit c1-like [K02155]
109006542: V-type proton ATPase 16 kDa proteolipid subunit-like [K02155]
108982379: V-type proton ATPase subunit c''2 [K03661]
109001798: V-type proton ATPase subunit c''2-like [K03661]
108989269: uncharacterized protein LOC108989269 isoform X1 [K24155]
108997416: uncharacterized protein LOC108997416 isoform X1 [K24738]
109000442: cathepsin B-like protease 3 [K01363; EC 3.4.22.1]
109007754: cathepsin B-like protease 3 [K01363; EC 3.4.22.1]
109005033: cyprosin-like [K01379; EC 3.4.23.5]
[EC:3.4.23.5]
108991364: cysteine protease RD19A-like [K01373; EC 3.4.22.41]
109003280: probable cysteine protease RD19D [K01373; EC 3.4.22.41]
109005735: cysteine protease RD19A-like [K01373; EC 3.4.22.41]
109008275: probable cysteine protease RD19B [K01373; EC 3.4.22.41]
109008520: thiol protease aleurain-like [K01366; EC 3.4.22.16]
109004943: vacuolar-processing enzyme-like [K01369; EC 3.4.22.34]
109008852: vacuolar-processing enzyme-like [K01369; EC 3.4.22.34]
109011344: vacuolar-processing enzyme [K01369; EC 3.4.22.34]
109014534: vacuolar-processing enzyme-like [K01369; EC 3.4.22.34]
108991647: beta-galactosidase 17-like isoform X1 [K12309; EC 3.2.1.23]
108988319: alpha-N-acetylglucosaminidase-like [K01205; EC 3.2.1.50]
109019505: alpha-N-acetylglucosaminidase-like isoform X1 [K01205; EC 3.2.1.50]
108988917: alpha-L-fucosidase 1-like [K01206; EC 3.2.1.51]
109013988: alpha-L-fucosidase 1 [K01206; EC 3.2.1.51]
108997827: beta-hexosaminidase 2 [K12373; EC 3.2.1.52]
109002976: beta-hexosaminidase 1-like [K12373; EC 3.2.1.52]
109004078: beta-hexosaminidase 3 [K12373; EC 3.2.1.52]
109022335: beta-hexosaminidase 2-like [K12373; EC 3.2.1.52]
108995819: triacylglycerol lipase 2-like [K01052; EC 3.1.1.13]
108995835: triacylglycerol lipase 2-like [K01052; EC 3.1.1.13]
108996328: triacylglycerol lipase 1 [K01052; EC 3.1.1.13]
109006067: triacylglycerol lipase 2-like [K01052; EC 3.1.1.13]
108980214: purple acid phosphatase 17-like [K14379; EC 3.1.3.2]
108980216: purple acid phosphatase 3-like [K14379; EC 3.1.3.2]
108987191: purple acid phosphatase 3-like [K14379; EC 3.1.3.2]
108987192: purple acid phosphatase 3-like isoform X1 [K14379; EC 3.1.3.2]
108993093: purple acid phosphatase 17-like [K14379; EC 3.1.3.2]
108993523: LOW QUALITY PROTEIN: probable isoaspartyl peptidase/L-asparaginase 3 [K01444; EC 3.5.1.26]
108993554: probable isoaspartyl peptidase/L-asparaginase 3 isoform X1 [K01444; EC 3.5.1.26]
108989981: proactivator polypeptide-like 1 [K12382]
109019257: prosaposin-like [K12382]
108994352: palmitoyl-protein thioesterase 1-like [K01074; EC 3.1.2.22]
109005223: palmitoyl-protein thioesterase 1-like [K01074; EC 3.1.2.22]
109016494: palmitoyl-protein thioesterase 1 [K01074; EC 3.1.2.22]
108982205: NPC intracellular cholesterol transporter 1-like [K12385]
108997405: NPC intracellular cholesterol transporter 1-like [K12385]
109002943: NPC intracellular cholesterol transporter 1-like isoform X1 [K12385]
109008922: cystinosin homolog [K12386]
109010526: cystinosin homolog isoform X1 [K12386]
109001187: metal transporter Nramp2-like [K21398]
109003041: metal transporter Nramp5-like [K21398]
109008892: metal transporter Nramp5-like [K21398]
109010061: metal transporter Nramp6-like [K21398]
109013884: metal transporter Nramp3-like [K21398]
109016281: metal transporter Nramp3-like [K21398]
118343979: metal transporter Nramp3-like [K21398]
108981330: clathrin heavy chain 1 [K04646]
108989873: clathrin heavy chain 1-like [K04646]
109002362: clathrin heavy chain 2 [K04646]
109010070: clathrin heavy chain 1 [K04646]
108981694: AP-1 complex subunit gamma-2-like isoform X1 [K12391]
108987110: AP-1 complex subunit gamma-2-like isoform X1 [K12391]
108997380: beta-adaptin-like protein [K12392]
